RNA processing > pre-mRNA splicing > spliceosome-associated non-snRNP MOS4-associated complex (MAC) > associated components > component Prp17
Amborella trichopoda, MapMan bin assignment (PLAZA 5.0)

Identifier: 16.2.5.2.11
Parent bin: RNA processing > pre-mRNA splicing > spliceosome-associated non-snRNP MOS4-associated complex (MAC) > associated components

Genes assigned to this bin (2):
- ATR0810G196
- ATR0810G235
